KDO(2)-lipid A biosynthesis in Palleronia marisminoris

Class: Glycolipid biosynthesis. Proteins placed by automatic annotation (unreviewed entries).

Other members. Genes: acpP (PAM7066_00453, A0A1Y5RIM1)
